Organism: Actinidia chinensis
Source: MapMan bin assignment (PLAZA 5.0)

Genes assigned to this bin (1):
- Actinidia02536

MapMan bin: Lipid metabolism > lipid trafficking > endoplasmic reticulum-plastid lipid transfer > lipid trafficking cofactor (TGD4)
Identifier: 5.8.2.3
Parent bin: Lipid metabolism > lipid trafficking > endoplasmic reticulum-plastid lipid transfer
